Pathway: Steroid biosynthesis - Thermosynechococcus sp. NK55
KEGG pathway thn00100
Organism: Thermosynechococcus sp. NK55 (Prokaryotes > Bacteria > Cyanobacteriota > Thermosynechococcus)
The steps and any description are KEGG's general ones. This genome's genes are matched to them by orthology.
Class: Metabolism > Lipid metabolism

[Reactions]
trans,trans-Farnesyl diphosphate => Presqualene diphosphate. 2 trans,trans-Farnesyl diphosphate <=> Diphosphate + Presqualene diphosphate (R00702, EC 2.5.1.21). Catalysed by farnesyl-diphosphate farnesyltransferase: NK55_01680.
Presqualene diphosphate => Squalene. Presqualene diphosphate + NADPH + H+ <=> Diphosphate + Squalene + NADP+ (R02872, EC 2.5.1.21). Catalysed by farnesyl-diphosphate farnesyltransferase: NK55_01680.
